AGORA2 Prevotella intermedia 17: Vitamin B2 metabolism
Organism: Prevotella intermedia 17
13 reactions and 14 genes.
Reactions are grouped by the subsystem they have in other AGORA2 strains.

1. 3,4-Dihydroxy-2-butanone-4-phosphate synthase, EC 4.1.99.12
   D-ribulose 5-phosphate(2-) => 3,4-dihydroxy-2-butanone 4-phosphate + Formate + H+  (cytoplasm)
   Genes: 246198.1.2436_7.peg

2. riboflavin synthase, EC 2.5.1.9
   4-(1-D-Ribitylamino)-5-aminouracil + 3,4-dihydroxy-2-butanone 4-phosphate => 6,7-Dimethyl-8-(1-D-ribityl)lumazine + 2 H2O + phosphate  (cytoplasm)
   Genes: 246198.1.277_8.peg

3. riboflavin synthase, EC 2.5.1.9
   2 6,7-Dimethyl-8-(1-D-ribityl)lumazine => 4-(1-D-Ribitylamino)-5-aminouracil + Riboflavin  (cytoplasm)
   Genes: 246198.1.1873_10.peg

4. Riboflavin Kinase, EC 2.7.1.26
   ATP + Riboflavin => ADP + FMN + H+  (cytoplasm)
   Genes: 246198.1.938_17_19.peg

5. FMN Adenylyltransferase, EC 2.7.7.2
   ATP + FMN + H+ => FAD + Diphosphate  (cytoplasm)
   Genes: 246198.1.938_17_19.peg

6. Ferroxidase, EC 1.16.3.1
   4 Fe2+ + 4 H+ + O2 => 4 Fe3+ + 2 H2O  (cytoplasm)
   Genes: g.26179.CDS.2441

7. GTP cyclohydrolase II, EC 3.5.4.25
   GTP + 3 H2O => 2,5-Diamino-6-hydroxy-4-(5-phosphoribosylamino)-pyrimidine + Formate + 2 H+ + Diphosphate  (cytoplasm)
   Genes: 246198.1.2436_7.peg

8. diaminohydroxyphosphoribosylaminopyrimidine deaminase, EC 3.5.4.26
   2,5-Diamino-6-hydroxy-4-(5-phosphoribosylamino)-pyrimidine + H2O + H+ => 5-Amino-6-(5-phosphoribosylamino)uracil + Ammonium  (cytoplasm)
   Genes: (g.26179.CDS.1577 and g.26179.CDS.1577) or g.26179.CDS.1661

9. 5-amino-6-(5-phosphoribosylamino)uracil reductase, EC 1.1.1.193
   5-Amino-6-(5-phosphoribosylamino)uracil + H+ + NADPH => 5-Amino-6-(5-phosphoribitylamino)uracil + NADP+  (cytoplasm)
   Genes: 246198.1.1114_2_5.peg

10. GTP cyclohydrolase II (25drapp), EC 3.5.4.25
   GTP + 3 H2O => 2,5-Diamino-6-(ribosylamino)-4-(3H)-pyrimidinone 5-phosphate + Formate + 2 H+ + Diphosphate  (cytoplasm)
   Genes: 246198.10.peg.2436

11. diaminohydroxyphosphoribosylaminopryrimidine deaminase (25drapp), EC 3.5.4.26
   2,5-Diamino-6-(ribosylamino)-4-(3H)-pyrimidinone 5-phosphate + H2O + H+ => 5-Amino-6-(5-phosphoribosylamino)uracil + Ammonium  (cytoplasm)
   Genes: 246198.1.1114_2_5.peg

12. GTP diphosphokinase, EC 2.7.6.5
   ATP + GTP => AMP + Guanosine 3-diphosphate 5-triphosphate + H+  (cytoplasm)
   Genes: g.26179.CDS.627 or g.26179.CDS.154

13. 5-Nucleotidase (dTMP), EC 3.1.3.35, 3.1.3.5, 3.1.3.89
   H2O + NMN => phosphate + N-Ribosylnicotinamide  (cytoplasm)
   Genes: g.26179.CDS.1460 or g.26179.CDS.1644 or g.26179.CDS.1192